Organism: Homo sapiens

Components:
HOXC4 (Homeobox protein Hox-C4, UniProt P09017)
RABGAP1 (Rab GTPase-activating protein 1, UniProt Q9Y3P9)

hu.MAP: huMAP3_04851.1
Evidence: machine learning method evidence used in automatic assertion (ECO:0008004)

Complex: Predicted complex HOXC4-RABGAP1
Complex Portal accession: CPX-22498